Target: ZNF35
Organism: Homo sapiens
Evidence: text mining, prediction, high-throughput screens or automatic expansion of pathway diagrams; not curated as such by hand
Identifier: P13682
Protein name: Zinc finger protein 35

Text-mined or predicted regulation:
- Transcription factors without a cited paper, each regulates transcription of ZNF35: CTCF, GATA2 [PAZAR, DoRothEA confidence D]; GABPA, SP2 [ENCODE-proximal]; SETDB1 [ENCODE-proximal, ReMap, DoRothEA confidence D]